One subsystem of EMBL GEMs Streptococcus minor DSM 17118, a genome-scale metabolic model of Streptococcus minor DSM 17118: 66 reactions and 44 genes.
The model file names no subsystems; reactions are grouped by the subsystem or pathway that their identifiers have in BiGG, VMH, KEGG or MetaCyc, so a group may be only a fragment of its pathway.

1. 5-dehydro-D-gluconate reductase, EC 1.1.1.69
   5-Dehydro-D-gluconate + H+ + Nicotinamide adenine dinucleotide phosphate - reduced <-> D-Gluconate + Nicotinamide adenine dinucleotide phosphate  (cytosol)
   Genes: WP_018166358.1

2. Arbutin 6-phosphate glucohydrolase, EC 3.2.1.86
   Arbutin 6-phosphate + H2O -> D-Glucose 6-phosphate + Hydroquinone  (cytosol)
   Genes: WP_018167677.1 or WP_018167734.1

3. Phosphoglucomutase, EC 5.4.2.5
   D-Glucose 1-phosphate <-> D-Glucose 6-phosphate  (cytosol)
   Genes: WP_018167539.1

4. Acetyl-CoA:acetoacetyl-CoA transferase, EC 2.8.3.8
   Acetoacetate + Acetyl-CoA -> Acetoacetyl-CoA + Acetate  (cytosol)
   Genes: WP_018167343.1 and WP_018167344.1

5. Alcohol dehydrogenase (glycerol), EC 1.1.1.72
   D-Glyceraldehyde + H+ + Nicotinamide adenine dinucleotide - reduced <-> Glycerol + Nicotinamide adenine dinucleotide  (cytosol)
   Genes: WP_018167323.1

6. Glycerol dehydrogenase, EC 1.1.1.6
   Glycerol + Nicotinamide adenine dinucleotide -> Dihydroxyacetone + H+ + Nicotinamide adenine dinucleotide - reduced  (cytosol)
   Genes: WP_026183262.1

7. Glycerol kinase, EC 2.7.1.30
   ATP + Glycerol -> ADP + Glycerol 3-phosphate + H+  (cytosol)
   Genes: WP_018167381.1

8. Glycerol-3-phosphatase, EC 3.1.3.21
   Glycerol 3-phosphate + H2O -> Glycerol + Phosphate  (cytosol)
   Genes: WP_018166232.1 or WP_018167530.1

9. Alcohol dehydrogenase (butanol), EC 1.1.1, 1.1.1.-
   Nicotinamide adenine dinucleotide + Butanol <-> Butanal + H+ + Nicotinamide adenine dinucleotide - reduced  (cytosol)
   Genes: WP_018167323.1

10. N-acetyl-D-mannosamine kinase, EC 2.7.1.60
   N-Acetyl-D-mannosamine + ATP -> N-Acetyl-D-mannosamine 6-phosphate + ADP + H+  (cytosol)
   Genes: WP_018167064.1

11. N-acetylmannosamine 6-phosphate epimerase, EC 5.1.3.9
   N-Acetyl-D-mannosamine 6-phosphate <-> N-Acetyl-D-glucosamine 6-phosphate  (cytosol)
   Genes: WP_018167730.1

12. N-acetylglucosamine-6-phosphate deacetylase, EC 3.5.1.25
   N-Acetyl-D-glucosamine 6-phosphate + H2O -> Acetate + D-Glucosamine 6-phosphate  (cytosol)
   Genes: WP_018166772.1

13. Glucosamine-6-phosphate deaminase, EC 3.5.99.6
   D-Glucosamine 6-phosphate + H2O -> D-Fructose 6-phosphate + Ammonium  (cytosol)
   Genes: WP_018167647.1

14. D-fructose 6-phosphate phosphatase
   D-Fructose 6-phosphate + H2O -> D-Fructose + Phosphate  (cytosol)
   Genes: WP_018166232.1 or WP_018167530.1

15. Hexokinase (D-fructose:ATP), EC 2.7.1.4
   ATP + D-Fructose -> ADP + D-Fructose 6-phosphate + H+  (cytosol)
   Genes: WP_018166767.1

16. Mannitol-1-phosphate 5-dehydrogenase, EC 1.1.1.17
   D-Mannitol 1-phosphate + Nicotinamide adenine dinucleotide <-> D-Fructose 6-phosphate + H+ + Nicotinamide adenine dinucleotide - reduced  (cytosol)
   Genes: WP_018167466.1

17. Mannose-6-phosphate isomerase, EC 5.3.1.8
   D-Mannose 6-phosphate <-> D-Fructose 6-phosphate  (cytosol)
   Genes: WP_018166768.1

18. L-fucose isomerase, EC 5.3.1.3
   D Arabinose <-> D-Ribulose  (cytosol)
   Genes: WP_018166587.1 or WP_018167212.1

19. Arginine deiminase, EC 3.5.3.6
   L-Arginine + H2O -> L-Citrulline + Ammonium  (cytosol)
   Genes: WP_040840128.1

20. 6-phospho-beta-glucosidase
   H2O + 6pgg c -> D-Glucose 6-phosphate + D-Glucose  (cytosol)
   Genes: WP_018167677.1 or WP_018167734.1

21. Acetyl-CoA:butyrate-CoA transferase, EC 2.8.3.8
   Acetyl-CoA + Butyrate (n-C4:0) -> Acetate + Butanoyl-CoA  (cytosol)
   Genes: WP_018167343.1 and WP_018167344.1

22. 2-dehydro-3-deoxygluconokinase, EC 2.7.1.45
   2-Dehydro-3-deoxy-D-gluconate + ATP -> 2-Dehydro-3-deoxy-D-gluconate 6-phosphate + ADP + H+  (cytosol)
   Genes: WP_018166360.1

23. L-fucose isomerase, EC 5.3.1.3
   L-Fucose <-> L-fuculose  (cytosol)
   Genes: WP_018167212.1

24. L-fuculokinase, EC 2.7.1.51
   ATP + L-fuculose -> ADP + L-Fuculose 1-phosphate + H+  (cytosol)

25. L-fuculose 1-phosphate aldolase, EC 4.1.2.17
   L-Fuculose 1-phosphate <-> Dihydroxyacetone phosphate + L-Lactaldehyde  (cytosol)
   Genes: WP_018167213.1

26. Tagatose-bisphosphate aldolase, EC 4.1.2.40
   D-Tagatose 1,6-biphosphate <-> Dihydroxyacetone phosphate + Glyceraldehyde 3-phosphate  (cytosol)
   Genes: WP_018167137.1

27. Lactaldehyde dehydrogenase, EC 1.2.1.22
   H2O + L-Lactaldehyde + Nicotinamide adenine dinucleotide -> 2 H+ + L-Lactate + Nicotinamide adenine dinucleotide - reduced  (cytosol)

28. Beta-fructofuranosidase, EC 3.2.1.26
   H2O + Sucrose 6-phosphate -> D-Fructose + D-Glucose 6-phosphate  (cytosol)
   Genes: WP_018166765.1 or WP_018167193.1

29. Fructose-1-phosphate kinase, EC 2.7.1.56
   ATP + D-Fructose 1-phosphate -> ADP + D-Fructose 1,6-bisphosphate + H+  (cytosol)
   Genes: WP_018167308.1

30. A-galactosidase (melibiose), EC 3.2.1.22
   H2O + Melibiose -> D-Galactose + D-Glucose  (cytosol)
   Genes: WP_018167785.1

31. Galactokinase, EC 2.7.1.6
   ATP + D-Galactose <-> ADP + Alpha-D-Galactose 1-phosphate + H+  (cytosol)
   Genes: WP_018166820.1

32. UDPglucose--hexose-1-phosphate uridylyltransferase, EC 2.7.7.12
   Alpha-D-Galactose 1-phosphate + UDPglucose <-> D-Glucose 1-phosphate + UDPgalactose  (cytosol)

33. Maltodextrin phosphorylase (maltopentaose), EC 2.4.1.1
   Maltopentaose + Phosphate <-> D-Glucose 1-phosphate + Maltotetraose  (cytosol)
   Genes: WP_018166583.1

34. Maltodextrin phosphorylase (maltohexaose), EC 2.4.1.1
   Maltohexaose + Phosphate <-> D-Glucose 1-phosphate + Maltopentaose  (cytosol)
   Genes: WP_018166583.1

35. Maltodextrin phosphorylase (maltoheptaose), EC 2.4.1.1
   Maltoheptaose + Phosphate <-> D-Glucose 1-phosphate + Maltohexaose  (cytosol)
   Genes: WP_018166583.1

36. Amylomaltase (maltohexaose), EC 2.4.1.25
   Maltose + Maltohexaose -> D-Glucose + Maltoheptaose  (cytosol)
   Genes: WP_018166582.1

37. Maltodextrin glucosidase (maltoheptaose), EC 3.2.1.20
   H2O + Maltoheptaose -> D-Glucose + Maltohexaose  (cytosol)
   Genes: WP_018166085.1

38. Maltodextrin glucosidase (maltohexaose), EC 3.2.1.20
   H2O + Maltohexaose -> D-Glucose + Maltopentaose  (cytosol)
   Genes: WP_018166085.1

39. Amylomaltase (maltopentaose), EC 2.4.1.25
   Maltose + Maltopentaose -> D-Glucose + Maltohexaose  (cytosol)
   Genes: WP_018166582.1

40. Maltodextrin glucosidase (maltopentaose), EC 3.2.1.74
   H2O + Maltopentaose -> D-Glucose + Maltotetraose  (cytosol)
   Genes: WP_018166085.1

41. Amylomaltase (maltotetraose), EC 2.4.1.25
   Maltose + Maltotetraose -> D-Glucose + Maltopentaose  (cytosol)
   Genes: WP_018166582.1

42. Maltodextrin glucosidase (maltotetraose)
   H2O + Maltotetraose -> D-Glucose + Maltotriose  (cytosol)
   Genes: WP_018166085.1

43. Amylomaltase (maltotriose), EC 2.4.1.25
   Maltose + Maltotriose -> D-Glucose + Maltotetraose  (cytosol)
   Genes: WP_018166582.1

44. Maltodextrin glucosidase (maltotriose), EC 3.2.1.20
   H2O + Maltotriose -> D-Glucose + Maltose  (cytosol)
   Genes: WP_018166085.1

45. UDPglucose 4-epimerase, EC 5.1.3.2
   UDPglucose <-> UDPgalactose  (cytosol)
   Genes: WP_018167493.1

46. 3-hydroxyadipyl-CoA dehydrogenase (NAD+), EC 1.1.1.35
   (3S)-3-Hydroxyadipyl-CoA + Nicotinamide adenine dinucleotide <-> H+ + Nicotinamide adenine dinucleotide - reduced + 3-Oxoadipyl-CoA  (cytosol)

47. Acetyl-CoA:hexanoate-CoA transferase, EC 2.8.3.8
   Acetyl-CoA + Hexanoate (n-C6:0) -> Acetate + Hexanoyl-CoA (n-C6:0CoA)  (cytosol)
   Genes: WP_018167343.1 and WP_018167344.1

48. L-idonate 5-dehydrogenase, EC 1.1.1.366
   5-Dehydro-D-gluconate + H+ + Nicotinamide adenine dinucleotide - reduced <-> L-Idonate + Nicotinamide adenine dinucleotide  (cytosol)

49. 2-Oxobutanoate formate lyase, EC 2.3.1.54
   2-Oxobutanoate + Coenzyme A -> Formate + Propanoyl-CoA  (cytosol)
   Genes: WP_018166256.1 and WP_018167804.1

50. Phosphate acetyltransferase, EC 2.3.1.8
   Phosphate + Propanoyl-CoA -> Coenzyme A + Propanoyl phosphate  (cytosol)
   Genes: WP_018167409.1

51. Propionate kinase, EC 2.7.2.15
   ADP + Propanoyl phosphate <-> ATP + Propionate (n-C3:0)  (cytosol)
   Genes: WP_018166372.1

52. Acetate-CoA ligase (ADP-forming), EC 6.2.1.13
   ATP + Coenzyme A + Propionate (n-C3:0) -> ADP + Phosphate + Propanoyl-CoA  (cytosol)

53. Phosphofructokinase, EC 2.7.1.56
   ATP + D-Tagatose 6-phosphate -> ADP + H+ + D-Tagatose 1,6-biphosphate  (cytosol)
   Genes: WP_018167136.1 or WP_018167477.1

54. Phosphomannomutase, EC 5.4.2.8
   D-Mannose 1-phosphate <-> D-Mannose 6-phosphate  (cytosol)
   Genes: WP_018167405.1

55. Mannose 6-phosphate phosphatase
   H2O + D-Mannose 6-phosphate -> D-Mannose + Phosphate  (cytosol)
   Genes: WP_018166232.1 or WP_018167496.1 or WP_018167530.1

56. Hexokinase (D-mannose:ATP), EC 2.7.1.7
   ATP + D-Mannose -> ADP + H+ + D-Mannose 6-phosphate  (cytosol)

57. Phosphopentomutase, EC 5.4.2, 5.4.2.2, 5.4.2.7
   Alpha-D-Ribose 1-phosphate <-> Alpha-D-Ribose 5-phosphate  (cytosol)
   Genes: WP_018167505.1

58. Ribose 5-phosphate phosphatase
   H2O + Alpha-D-Ribose 5-phosphate -> Phosphate + D-Ribose  (cytosol)
   Genes: WP_018166232.1 or WP_018167530.1

59. Ribokinase, EC 2.7.1.15
   ATP + D-Ribose -> ADP + H+ + Alpha-D-Ribose 5-phosphate  (cytosol)

60. Phosphopentomutase 2 (deoxyribose), EC 5.4.2.7
   2-Deoxy-D-ribose 1-phosphate <-> 2-Deoxy-D-ribose 5-phosphate  (cytosol)
   Genes: WP_018167505.1

61. Deoxyribose-phosphate aldolase, EC 4.1.2.4
   2-Deoxy-D-ribose 5-phosphate -> Acetaldehyde + Glyceraldehyde 3-phosphate  (cytosol)
   Genes: WP_018167427.1

62. Sucrose hydrolyzing enzyme, EC 3.2.1.48
   H2O + Sucrose -> D-Fructose + D-Glucose  (cytosol)
   Genes: WP_018166085.1 or WP_018166765.1 or WP_018167193.1

63. Trehalose-6-phosphate hydrolase, EC 3.2.1.93
   H2O + Alpha,alpha'-Trehalose 6-phosphate -> D-Glucose 6-phosphate + D-Glucose  (cytosol)
   Genes: WP_018166085.1 or WP_018166245.1

64. Tartronate semialdehyde reductase, EC 1.1.1.60
   2-Hydroxy-3-oxopropanoate + H+ + Nicotinamide adenine dinucleotide - reduced <-> (R)-Glycerate + Nicotinamide adenine dinucleotide  (cytosol)

65. 3-methyl-2-oxobutanoate dehydrogenase (ferredoxin)
   3-Methyl-2-oxobutanoate + Coenzyme A + Ferredoxin (oxidized form 4:2) <-> CO2 + H+ + Isobutyryl-CoA + Ferredoxin (reduced form 4:2)  (cytosol)

66. 3-methyl-2-oxopentanoate dehydrogenase (ferredoxin)
   (S)-3-Methyl-2-oxopentanoate + Coenzyme A + Ferredoxin (oxidized form 4:2) <-> CO2 + H+ + 2-Methylbutanoyl-CoA + Ferredoxin (reduced form 4:2)  (cytosol)

Genes: WP_018166358.1, WP_018167677.1, WP_018167734.1, WP_018167343.1, WP_018167344.1, WP_018166772.1, WP_018167323.1, WP_018166582.1, WP_018167730.1, WP_018167064.1, WP_018166587.1, WP_018167212.1, WP_040840128.1, WP_018166360.1, WP_018167427.1, WP_018166232.1, WP_018167530.1, WP_018167213.1, WP_018166765.1, WP_018167193.1, WP_018167308.1, WP_018167647.1, WP_018166820.1, WP_018167785.1, WP_026183262.1, WP_018167381.1, WP_018166767.1, WP_018167466.1, WP_018166768.1, WP_018166085.1, WP_018166583.1, WP_018167496.1, WP_018166256.1, WP_018167804.1, WP_018167136.1, WP_018167477.1, WP_018167539.1, WP_018167405.1, WP_018166372.1, WP_018167505.1, WP_018167409.1, WP_018167137.1, WP_018166245.1, WP_018167493.1

Subsystem: Alternate Carbon Metabolism